Pyrimidine metabolism in [Faecalitalea] sp. UBA637 (metagenomic species pangenome msp_0160)
Subsystem of Gut microbiome atlas model msp_0160, a genome-scale metabolic model of [Faecalitalea] sp. UBA637 (metagenomic species pangenome msp_0160). It holds 43 reactions.
The model file names no subsystems; reactions are grouped by the subsystem or pathway that their identifiers have in BiGG, VMH, KEGG or MetaCyc, so a group may be only a fragment of its pathway.

- H2O + CMP <-> ribose-5-phosphate + Cytosine in the cytosol. Cytidine-5'-monophosphate phosphoribo(deoxyribo)hydrolase (EC 3.2.2.10), no gene assigned.
- H2O + H+ + Cytosine -> NH3 + Uracil in the cytosol. Cytosine aminohydrolase (EC 3.5.4.1), no gene assigned.
- Uracil + PRPP -> PPi + UMP in the cytosol. UMP:pyrophosphate phosphoribosyltransferase (EC 2.4.2.9), no gene assigned.
- ATP + UMP <-> ADP + UDP in the cytosol. ATP:nucleoside-phosphate phosphotransferase (EC 2.7.4.4, 2.7.4.14, 2.7.4.22, 2.7.4.-), no gene assigned.
- H2O + UMP -> Phosphate + H+ + Uridine in the cytosol. Uridine 5'-monophosphate phosphohydrolase (EC 3.1.3.5, 3.1.3.5), no gene assigned.
- ATP + Uridine -> ADP + UMP in the cytosol. ATP:uridine 5'-phosphotransferase (EC 2.7.1.48), no gene assigned.
- H+ + Orotidylic acid <-> CO2 + UMP in the cytosol. Orotidine-5'-phosphate carboxy-lyase (EC 4.1.1.23), no gene assigned.
- UTP + Uridine -> UDP + UMP in the cytosol. UTP:uridine 5'-phosphotransferase (EC 2.7.1.48), no gene assigned.
- GTP + Uridine -> GDP + UMP in the cytosol. GTP:uridine 5'-phosphotransferase (EC 2.7.1.48), no gene assigned.
- ITP + Uridine -> IDP + UMP in the cytosol. ITP:uridine 5'-phosphotransferase (EC 2.7.1.48), no gene assigned.
- Phosphate + H+ + Uridine <-> Uracil + Ribose 1-phosphate in the cytosol. Uridine:orthophosphate ribosyltransferase (EC 2.4.2.2, 2.4.2.3), no gene assigned.
- Phosphate + H+ + Deoxyuridine <-> Uracil + deoxyribose-1-phosphate in the cytosol. deoxyuridine:orthophosphate 2-deoxy-D-ribosyltransferase (EC 2.4.2.1, 2.4.2.4, 2.4.2.23, 2.4.2.2), no gene assigned.
- dGTP + Uridine -> UMP + dGDP in the cytosol. dGTP:uridine 5'-phosphotransferase (EC 2.7.1.48), no gene assigned.
- Uridine + dUTP -> UMP + dUDP in the cytosol. dUTP:uridine 5'-phosphotransferase (EC 2.7.1.48), no gene assigned.
- ATP + dUMP <-> ADP + dUDP in the cytosol. ATP:dTMP phosphotransferase (EC 2.7.4.4, 2.7.4.9), no gene assigned.
- H2O + CMP -> Phosphate + H+ + Cytidine in the cytosol. Cytidine-5'-monophosphate phosphohydrolase (EC 3.1.3.5, 3.1.3.5), no gene assigned.
- ATP + Cytidine -> ADP + CMP in the cytosol. ATP:cytidine 5'-phosphotransferase (EC 2.7.1.48), no gene assigned.
- UTP + Cytidine -> UDP + CMP in the cytosol. UTP:cytidine 5'-phosphotransferase (EC 2.7.1.48), no gene assigned.
- GTP + Cytidine -> GDP + CMP in the cytosol. GTP:cytidine 5'-phosphotransferase (EC 2.7.1.48), no gene assigned.
- ITP + Cytidine -> CMP + IDP in the cytosol. ITP:cytidine 5'-phosphotransferase (EC 2.7.1.48), no gene assigned.
- dGTP + Cytidine -> CMP + dGDP in the cytosol. dGTP:cytidine 5'-phosphotransferase (EC 2.7.1.48), no gene assigned.
- dUTP + Cytidine -> CMP + dUDP in the cytosol. dUTP:cytidine 5'-phosphotransferase (EC 2.7.1.48), no gene assigned.
- ATP + CMP <-> ADP + CDP in the cytosol. ATP:CMP phosphotransferase (EC 2.7.4.14), no gene assigned.
- ATP + NH3 + UTP <-> ADP + Phosphate + CTP + 2 H+ in the cytosol. UTP:ammonia ligase(ADP-forming) (EC 6.3.4.2), no gene assigned.
- H2O + ATP + L-Glutamine + UTP -> ADP + Phosphate + L-Glutamate + CTP + 2 H+ in the cytosol. UTP:ammonia ligase(ADP-forming) (EC 6.3.4.2), no gene assigned.
- H2O + 2 ATP + L-Glutamine + H2CO3 -> 2 ADP + Phosphate + L-Glutamate + H+ + Carbamoylphosphate in the cytosol. Carbon-dioxide:L-glutamine amido-ligase (ADP-forming, (EC 6.3.5.5), no gene assigned.
- L-Aspartate + Carbamoylphosphate -> Phosphate + 2 H+ + N-Carbamoyl-L-aspartate in the cytosol. Carbamoyl-phosphate:L-aspartate carbamoyltransferase (EC 2.1.3.2), no gene assigned.
- H2O + S-Dihydroorotate <-> H+ + N-Carbamoyl-L-aspartate in the cytosol. (S)-Dihydroorotate amidohydrolase (EC 3.5.2.3), no gene assigned.
- H2O + H+ + 5-Methylcytosine -> NH3 + Thymine in the cytosol. 5-Methylcytosine aminohydrolase (EC 3.5.4.1), no gene assigned.
- NADH + H+ + Orotate -> NAD + S-Dihydroorotate in the cytosol. (S)-Dihydroorotate:(acceptor) oxidoreductase (EC 1.3.1.14, 1.3.99.11, 1.3.3.2), no gene assigned.
- PRPP + Orotate -> PPi + Orotidylic acid in the cytosol. Orotidine-5'-phosphate:pyrophosphate phosphoribosyltransferase (EC 2.4.2.10), no gene assigned.
- ATP + dTMP <-> ADP + dTDP in the cytosol. ATP:dTMP phosphotransferase (EC 2.7.4.12, 2.7.4.9), no gene assigned.
- ATP + Pseudouridine -> ADP + Pseudouridine 5'-phosphate in the cytosol. ATP:pseudouridine 5'-phosphotransferase (EC 2.7.1.83), no gene assigned.
- H2O + 2',3'-Cyclic UMP -> 3'-UMP in the cytosol. 2',3'-Cyclic UMP 3'-nucleotidohydrolase (EC 3.1.4.16), no gene assigned.
- H2O + 3'-UMP -> Phosphate + H+ + Uridine in the cytosol. Uridine 3'-monophosphate phosphohydrolase (EC 3.1.3.6), no gene assigned.
- H2O + 2',3'-Cyclic CMP -> 3'-CMP in the cytosol. 2',3'-Cyclic CMP 3'-nucleotidohydrolase (EC 3.1.4.16), no gene assigned.
- H2O + 3'-CMP -> Phosphate + H+ + Cytidine in the cytosol. Cytidine 3'-phosphate phosphohydrolase (EC 3.1.3.6), no gene assigned.
- UTP + trdrd -> H2O + dUTP + trdox in the cytosol. Ribonucleotide reductase: UTP (EC 1.17.4.2), no gene assigned.
- H2O + dUTP -> PPi + dUMP in the cytosol. dUTP nucleotidohydrolase (EC 3.6.1.19, 3.6.1.23), no gene assigned.
- H2O + dUMP -> Phosphate + H+ + Deoxyuridine in the cytosol. 5'-nucleotidase (dUMP) (EC 3.1.3.5, 3.1.3.5), no gene assigned.
- ATP + Deoxyuridine -> ADP + dUMP in the cytosol. ATP:deoxyuridine 5'-phosphotransferase (EC 2.7.1.21), no gene assigned.
- NADP + trdrd -> NADPH + H+ + trdox in the cytosol. TRDR (EC 1.6.4.5, 1.8.1.9), no gene assigned.
- UDP + trdrd -> H2O + dUDP + trdox in the cytosol. 2'-Deoxyuridine 5'-diphosphate:oxidized-thioredoxin (EC 1.17.4.1), no gene assigned.